# dicoumarol pharmacodynamics pathway

Organism: Canis lupus familiaris
Source: Rat Genome Database Pathway Ontology annotations
Evidence codes: ISO sequence orthology

The pathway of dicoumarol-target interaction and of the biochemical or physiological responses to drug.  Dicoumarol is a naturally occurring anticoagulant that antagonizes the vitamin K dependent clotting pathway. Genetic variations can cause differences in the response of the organism to the drug.

Genes annotated directly: ISO from SMPDB (20):
- COL1A1 (collagen type I alpha 1 chain)
- F10 (coagulation factor X)
- F11 (coagulation factor XI)
- F12 (coagulation factor XII)
- F13A1 (coagulation factor XIII A chain)
- F13B (coagulation factor XIII B chain)
- F2 (coagulation factor II, thrombin)
- F3 (coagulation factor III, tissue factor)
- F5 (coagulation factor V)
- F7 (coagulation factor VII)
- F8 (coagulation factor VIII)
- F9 (coagulation factor IX)
- FGA (fibrinogen alpha chain)
- FGB (fibrinogen beta chain)
- FGG (fibrinogen gamma chain)
- GGCX (gamma-glutamyl carboxylase)
- KLKB1 (kallikrein B1)
- PLAT (plasminogen activator, tissue type)
- PLG (plasminogen)
- VKORC1 (vitamin K epoxide reductase complex subunit 1)

Identifier: PW:0002497
Parent terms: is a dicoumarol drug pathway
